Metabolic network rhea_PICST of Scheffersomyces stipitis (strain ATCC 58785 / CBS 6054 / NBRC 10063 / NRRL Y-11545) (Yeast) (Pichia stipitis): one group of reactions.

- kynureninase: L-alanine + 3-hydroxyanthranilate + H(+) <=> 3-hydroxy-L-kynurenine + H2O [generic compartment 1]. Genes: BNA5
- kynureninase: L-alanine + anthranilate + H(+) <=> L-kynurenine + H2O [generic compartment 1]. Genes: BNA5

Group: Hydrolases: acting on carbon-carbon bonds (EC 3.7)
